Lachancea_thermotolerans (Yeast-Species-GEMs, models): Glycerophospholipid metabolism (part 1 of 5)
Organism: Lachancea thermotolerans
571 reactions and 39 genes.

1. ethanolamine kinase (r_0368), EC 2.7.1.32, 2.7.1.82
   ATP + ethanolamine -> ADP + H+ + O-phosphoethanolamine  (cytoplasm)
   Genes: CKI1 [C5DMW5_LACTC]

2. phosphoethanolamine cytidyltransferase (r_0885), EC 2.7.7.14
   CTP + H+ + O-phosphoethanolamine -> CDP-ethanolamine + diphosphate  (cytoplasm)
   Genes: ECT1 [C5DI07_LACTC]

3. glycerol-3-phosphate dehydrogenase (NAD) (r_0491), EC 1.1.1.8
   dihydroxyacetone phosphate + H+ + NADH -> glycerol 3-phosphate + NAD  (cytoplasm)
   Genes: GPD1 [YDL022W] or GPD2 [C5DKQ4_LACTC]

4. glycerophosphodiester phosphodiesterase (glycerophosphocholine) (r_0497), EC 3.1.4.46
   H2O + sn-glycero-3-phosphocholine -> choline + glycerol 3-phosphate + H+  (cytoplasm)
   Genes: GDE1 [C5DIN4_LACTC]

5. choline kinase (r_0273), EC 2.7.1.32
   ATP + choline -> ADP + choline phosphate + H+  (cytoplasm)
   Genes: CKI1 [C5DMW5_LACTC]

6. glycerol-3-phosphate acyltransferase (16:0), ER membrane (r_2308), EC 2.3.1.15, 2.3.1.42
   palmitoyl-CoA + glycerol 3-phosphate -> CoA + 1-acyl-sn-glycerol 3-phosphate (16:0)  (endoplasmic reticulum membrane)
   Genes: SCT1 [C5DJK4_LACTC] or GPT2 [YKR067W]

7. 1-acyl-sn-glycerol-3-phosphate acyltransferase (1-16:0, 2-16:1), ER membrane (r_2332), EC 2.3.1.23, 2.3.1.51
   palmitoleoyl-CoA(4-) + 1-acyl-sn-glycerol 3-phosphate (16:0) -> CoA + phosphatidate (1-16:0, 2-16:1)  (endoplasmic reticulum membrane)
   Genes: ALE1 [C5DNA5_LACTC]

8. PA phosphatase (1-16:0, 2-16:1), ER membrane (r_2344), EC 3.1.3.4
   H2O + phosphatidate (1-16:0, 2-16:1) -> phosphate + diglyceride (1-16:0, 2-16:1)  (endoplasmic reticulum membrane)
   Genes: PAH1 [C5DL43_LACTC]

9. DAG kinase (1-16:0, 2-16:1), ER membrane (r_2512), EC 2.7.1.174
   diglyceride (1-16:0, 2-16:1) + CTP -> H+ + phosphatidate (1-16:0, 2-16:1) + CDP  (endoplasmic reticulum membrane)
   Genes: DGK1 [C5E3P8_LACTC]

10. CDP-diacylglycerol synthase (1-16:0, 2-16:1), ER membrane (r_2432), EC 2.7.7.41
   H+ + phosphatidate (1-16:0, 2-16:1) + CTP <-> diphosphate + CDP-diacylglycerol (1-16:0, 2-16:1)  (endoplasmic reticulum membrane)
   Genes: CDS1 [C5DEG2_LACTC]

11. PS synthase (1-16:0, 2-16:1), ER membrane (r_2446), EC 2.7.8.8
   CDP-diacylglycerol (1-16:0, 2-16:1) + L-serine -> H+ + CMP + phosphatidyl-L-serine (1-16:0, 2-16:1)  (endoplasmic reticulum membrane)
   Genes: CHO1 [C5DLM8_LACTC]

12. PI synthase (1-16:0, 2-16:1), ER membrane (r_2454), EC 2.7.8.11
   CDP-diacylglycerol (1-16:0, 2-16:1) + myo-inositol -> H+ + CMP + 1-phosphatidyl-1D-myo-inositol (1-16:0, 2-16:1)  (endoplasmic reticulum membrane)
   Genes: PIS1 [C5DHM7_LACTC]

13. ethanolaminephosphotransferase (1-16:0, 2-16:1), ER membrane (r_2520), EC 2.7.8.1, 2.7.8.2
   diglyceride (1-16:0, 2-16:1) + CDP-ethanolamine -> H+ + CMP + phosphatidylethanolamine (1-16:0, 2-16:1)  (endoplasmic reticulum membrane)
   Genes: EPT1 [YHR123W]

14. PE methyltransferase (1-16:0, 2-16:1), ER membrane (r_2488), EC 2.1.1.17, 2.1.1.71
   phosphatidylethanolamine (1-16:0, 2-16:1) + S-adenosyl-L-methionine -> H+ + S-adenosyl-L-homocysteine + phosphatidyl-N-methylethanolamine (1-16:0, 2-16:1)  (endoplasmic reticulum membrane)
   Genes: CHO2 [CHO2_LACTC] or OPI3 [C5DC91_LACTC]

15. phosphatidyl-N-methylethanolamine methyltransferase (1-16:0, 2-16:1), ER membrane (r_2496), EC 2.1.1.17, 2.1.1.71
   S-adenosyl-L-methionine + phosphatidyl-N-methylethanolamine (1-16:0, 2-16:1) -> H+ + S-adenosyl-L-homocysteine + phosphatidyl-N,N-dimethylethanolamine (1-16:0, 2-16:1)  (endoplasmic reticulum membrane)
   Genes: OPI3 [C5DC91_LACTC]

16. phosphatidyl-N,N-dimethylethanolamine methyltransferase (1-16:0, 2-16:1), ER membrane (r_2504), EC 2.1.1.17, 2.1.1.71
   S-adenosyl-L-methionine + phosphatidyl-N,N-dimethylethanolamine (1-16:0, 2-16:1) -> H+ + S-adenosyl-L-homocysteine + phosphatidylcholine (1-16:0, 2-16:1)  (endoplasmic reticulum membrane)
   Genes: OPI3 [C5DC91_LACTC]

17. PC phospholipase B (1-16:0, 2-16:1), ER membrane (r_3022), EC 3.1.1.5
   H2O + phosphatidylcholine (1-16:0, 2-16:1) -> H+ + palmitoleate + 1-acylglycerophosphocholine (16:0)  (endoplasmic reticulum membrane)
   Genes: NTE1 [C5DFL3_LACTC]

18. LPC phospholipase B (16:0), ER membrane (r_3030), EC 3.1.1.5
   H2O + 1-acylglycerophosphocholine (16:0) -> H+ + palmitate + sn-glycero-3-phosphocholine  (endoplasmic reticulum membrane)
   Genes: NTE1 [C5DFL3_LACTC]

19. cholinephosphotransferase (1-16:0, 2-16:1), ER membrane (r_2528), EC 2.7.8.1, 2.7.8.2
   diglyceride (1-16:0, 2-16:1) + CDP-choline -> H+ + CMP + phosphatidylcholine (1-16:0, 2-16:1)  (endoplasmic reticulum membrane)
   Genes: EPT1 [YHR123W] or CPT1 [C5DCS7_LACTC]

20. 1-acyl-sn-glycerol-3-phosphate acyltransferase (1-16:0, 2-18:1), ER membrane (r_2333), EC 2.3.1.23, 2.3.1.51
   oleoyl-CoA + 1-acyl-sn-glycerol 3-phosphate (16:0) -> CoA + phosphatidate (1-16:0, 2-18:1)  (endoplasmic reticulum membrane)
   Genes: SLC1 [C5DFB6_LACTC] or ALE1 [C5DNA5_LACTC]

21. PA phosphatase (1-16:0, 2-18:1), ER membrane (r_2345), EC 3.1.3.4
   H2O + phosphatidate (1-16:0, 2-18:1) -> phosphate + diglyceride (1-16:0, 2-18:1)  (endoplasmic reticulum membrane)
   Genes: PAH1 [C5DL43_LACTC]

22. DAG kinase (1-16:0, 2-18:1), ER membrane (r_2516), EC 2.7.1.174
   diglyceride (1-16:0, 2-18:1) + CTP -> H+ + phosphatidate (1-16:0, 2-18:1) + CDP  (endoplasmic reticulum membrane)
   Genes: DGK1 [C5E3P8_LACTC]

23. CDP-diacylglycerol synthase (1-16:0, 2-18:1), ER membrane (r_2436), EC 2.7.7.41
   H+ + phosphatidate (1-16:0, 2-18:1) + CTP <-> diphosphate + CDP-diacylglycerol (1-16:0, 2-18:1)  (endoplasmic reticulum membrane)
   Genes: CDS1 [C5DEG2_LACTC]

24. PS synthase (1-16:0, 2-18:1), ER membrane (r_2450), EC 2.7.8.8
   CDP-diacylglycerol (1-16:0, 2-18:1) + L-serine -> H+ + CMP + phosphatidyl-L-serine (1-16:0, 2-18:1)  (endoplasmic reticulum membrane)
   Genes: CHO1 [C5DLM8_LACTC]

25. PI synthase (1-16:0, 2-18:1), ER membrane (r_2458), EC 2.7.8.11
   CDP-diacylglycerol (1-16:0, 2-18:1) + myo-inositol -> H+ + CMP + 1-phosphatidyl-1D-myo-inositol (1-16:0, 2-18:1)  (endoplasmic reticulum membrane)
   Genes: PIS1 [C5DHM7_LACTC]

26. ethanolaminephosphotransferase (1-16:0, 2-18:1), ER membrane (r_2524), EC 2.7.8.1, 2.7.8.2
   diglyceride (1-16:0, 2-18:1) + CDP-ethanolamine -> H+ + CMP + phosphatidylethanolamine (1-16:0, 2-18:1)  (endoplasmic reticulum membrane)
   Genes: EPT1 [YHR123W]

27. PE methyltransferase (1-16:0, 2-18:1), ER membrane (r_2492), EC 2.1.1.17, 2.1.1.71
   S-adenosyl-L-methionine + phosphatidylethanolamine (1-16:0, 2-18:1) -> H+ + S-adenosyl-L-homocysteine + phosphatidyl-N-methylethanolamine (1-16:0, 2-18:1)  (endoplasmic reticulum membrane)
   Genes: CHO2 [CHO2_LACTC] or OPI3 [C5DC91_LACTC]

28. phosphatidyl-N-methylethanolamine methyltransferase (1-16:0, 2-18:1), ER membrane (r_2500), EC 2.1.1.17, 2.1.1.71
   S-adenosyl-L-methionine + phosphatidyl-N-methylethanolamine (1-16:0, 2-18:1) -> H+ + S-adenosyl-L-homocysteine + phosphatidyl-N,N-dimethylethanolamine (1-16:0, 2-18:1)  (endoplasmic reticulum membrane)
   Genes: OPI3 [C5DC91_LACTC]

29. phosphatidyl-N,N-dimethylethanolamine methyltransferase (1-16:0, 2-18:1), ER membrane (r_2508), EC 2.1.1.17, 2.1.1.71
   S-adenosyl-L-methionine + phosphatidyl-N,N-dimethylethanolamine (1-16:0, 2-18:1) -> H+ + S-adenosyl-L-homocysteine + phosphatidylcholine (1-16:0, 2-18:1)  (endoplasmic reticulum membrane)
   Genes: OPI3 [C5DC91_LACTC]

30. PC phospholipase B (1-16:0, 2-18:1), ER membrane (r_3026), EC 3.1.1.5
   H2O + phosphatidylcholine (1-16:0, 2-18:1) -> H+ + oleate + 1-acylglycerophosphocholine (16:0)  (endoplasmic reticulum membrane)
   Genes: NTE1 [C5DFL3_LACTC]

31. cholinephosphotransferase (1-16:0, 2-18:1), ER membrane (r_2532), EC 2.7.8.1, 2.7.8.2
   diglyceride (1-16:0, 2-18:1) + CDP-choline -> H+ + CMP + phosphatidylcholine (1-16:0, 2-18:1)  (endoplasmic reticulum membrane)
   Genes: EPT1 [YHR123W] or CPT1 [C5DCS7_LACTC]

32. glycerol-3-phosphate acyltransferase (16:1), ER membrane (r_2309), EC 2.3.1.15, 2.3.1.42
   palmitoleoyl-CoA(4-) + glycerol 3-phosphate -> CoA + 1-acyl-sn-glycerol 3-phosphate (16:1)  (endoplasmic reticulum membrane)
   Genes: SCT1 [C5DJK4_LACTC] or GPT2 [YKR067W]

33. 1-acyl-sn-glycerol-3-phosphate acyltransferase (1-16:1, 2-16:1), ER membrane (r_2334), EC 2.3.1.23, 2.3.1.51
   palmitoleoyl-CoA(4-) + 1-acyl-sn-glycerol 3-phosphate (16:1) -> CoA + phosphatidate (1-16:1, 2-16:1)  (endoplasmic reticulum membrane)
   Genes: ALE1 [C5DNA5_LACTC]

34. PA phosphatase (1-16:1, 2-16:1), ER membrane (r_2346), EC 3.1.3.4
   H2O + phosphatidate (1-16:1, 2-16:1) -> phosphate + diglyceride (1-16:1, 2-16:1)  (endoplasmic reticulum membrane)
   Genes: PAH1 [C5DL43_LACTC]

35. DAG kinase (1-16:1, 2-16:1), ER membrane (r_2513), EC 2.7.1.174
   diglyceride (1-16:1, 2-16:1) + CTP -> H+ + phosphatidate (1-16:1, 2-16:1) + CDP  (endoplasmic reticulum membrane)
   Genes: DGK1 [C5E3P8_LACTC]

36. CDP-diacylglycerol synthase (1-16:1, 2-16:1), ER membrane (r_2433), EC 2.7.7.41
   H+ + phosphatidate (1-16:1, 2-16:1) + CTP <-> diphosphate + CDP-diacylglycerol (1-16:1, 2-16:1)  (endoplasmic reticulum membrane)
   Genes: CDS1 [C5DEG2_LACTC]

37. PS synthase (1-16:1, 2-16:1), ER membrane (r_2447), EC 2.7.8.8
   CDP-diacylglycerol (1-16:1, 2-16:1) + L-serine -> H+ + CMP + phosphatidyl-L-serine (1-16:1, 2-16:1)  (endoplasmic reticulum membrane)
   Genes: CHO1 [C5DLM8_LACTC]

38. PI synthase (1-16:1, 2-16:1), ER membrane (r_2455), EC 2.7.8.11
   CDP-diacylglycerol (1-16:1, 2-16:1) + myo-inositol -> H+ + CMP + 1-phosphatidyl-1D-myo-inositol (1-16:1, 2-16:1)  (endoplasmic reticulum membrane)
   Genes: PIS1 [C5DHM7_LACTC]

39. ethanolaminephosphotransferase (1-16:1, 2-16:1), ER membrane (r_2521), EC 2.7.8.1, 2.7.8.2
   diglyceride (1-16:1, 2-16:1) + CDP-ethanolamine -> H+ + CMP + phosphatidylethanolamine (1-16:1, 2-16:1)  (endoplasmic reticulum membrane)
   Genes: EPT1 [YHR123W]

40. PE methyltransferase (1-16:1, 2-16:1), ER membrane (r_2489), EC 2.1.1.17, 2.1.1.71
   S-adenosyl-L-methionine + phosphatidylethanolamine (1-16:1, 2-16:1) -> H+ + S-adenosyl-L-homocysteine + phosphatidyl-N-methylethanolamine (1-16:1, 2-16:1)  (endoplasmic reticulum membrane)
   Genes: CHO2 [CHO2_LACTC] or OPI3 [C5DC91_LACTC]

41. phosphatidyl-N-methylethanolamine methyltransferase (1-16:1, 2-16:1), ER membrane (r_2497), EC 2.1.1.17, 2.1.1.71
   S-adenosyl-L-methionine + phosphatidyl-N-methylethanolamine (1-16:1, 2-16:1) -> H+ + S-adenosyl-L-homocysteine + phosphatidyl-N,N-dimethylethanolamine (1-16:1, 2-16:1)  (endoplasmic reticulum membrane)
   Genes: OPI3 [C5DC91_LACTC]

42. phosphatidyl-N,N-dimethylethanolamine methyltransferase (1-16:1, 2-16:1), ER membrane (r_2505), EC 2.1.1.17, 2.1.1.71
   S-adenosyl-L-methionine + phosphatidyl-N,N-dimethylethanolamine (1-16:1, 2-16:1) -> H+ + S-adenosyl-L-homocysteine + phosphatidylcholine (1-16:1, 2-16:1)  (endoplasmic reticulum membrane)
   Genes: OPI3 [C5DC91_LACTC]

43. PC phospholipase B (1-16:1, 2-16:1), ER membrane (r_3023), EC 3.1.1.5
   H2O + phosphatidylcholine (1-16:1, 2-16:1) -> H+ + palmitoleate + 1-acylglycerophosphocholine (16:1)  (endoplasmic reticulum membrane)
   Genes: NTE1 [C5DFL3_LACTC]

44. LPC phospholipase B (16:1), ER membrane (r_3031), EC 3.1.1.5
   H2O + 1-acylglycerophosphocholine (16:1) -> H+ + palmitoleate + sn-glycero-3-phosphocholine  (endoplasmic reticulum membrane)
   Genes: NTE1 [C5DFL3_LACTC]

45. cholinephosphotransferase (1-16:1, 2-16:1), ER membrane (r_2529), EC 2.7.8.1, 2.7.8.2
   diglyceride (1-16:1, 2-16:1) + CDP-choline -> H+ + CMP + phosphatidylcholine (1-16:1, 2-16:1)  (endoplasmic reticulum membrane)
   Genes: EPT1 [YHR123W] or CPT1 [C5DCS7_LACTC]

46. 1-acyl-sn-glycerol-3-phosphate acyltransferase (1-16:1, 2-18:1), ER membrane (r_2335), EC 2.3.1.23, 2.3.1.51
   oleoyl-CoA + 1-acyl-sn-glycerol 3-phosphate (16:1) -> CoA + phosphatidate (1-16:1, 2-18:1)  (endoplasmic reticulum membrane)
   Genes: SLC1 [C5DFB6_LACTC] or ALE1 [C5DNA5_LACTC]

47. PA phosphatase (1-16:1, 2-18:1), ER membrane (r_2347), EC 3.1.3.4
   H2O + phosphatidate (1-16:1, 2-18:1) -> phosphate + diglyceride (1-16:1, 2-18:1)  (endoplasmic reticulum membrane)
   Genes: PAH1 [C5DL43_LACTC]

48. DAG kinase (1-16:1, 2-18:1), ER membrane (r_2517), EC 2.7.1.174
   diglyceride (1-16:1, 2-18:1) + CTP -> H+ + phosphatidate (1-16:1, 2-18:1) + CDP  (endoplasmic reticulum membrane)
   Genes: DGK1 [C5E3P8_LACTC]

49. CDP-diacylglycerol synthase (1-16:1, 2-18:1), ER membrane (r_2437), EC 2.7.7.41
   H+ + phosphatidate (1-16:1, 2-18:1) + CTP <-> diphosphate + CDP-diacylglycerol (1-16:1, 2-18:1)  (endoplasmic reticulum membrane)
   Genes: CDS1 [C5DEG2_LACTC]

50. PS synthase (1-16:1, 2-18:1), ER membrane (r_2451), EC 2.7.8.8
   CDP-diacylglycerol (1-16:1, 2-18:1) + L-serine -> H+ + CMP + phosphatidyl-L-serine (1-16:1, 2-18:1)  (endoplasmic reticulum membrane)
   Genes: CHO1 [C5DLM8_LACTC]

51. PI synthase (1-16:1, 2-18:1), ER membrane (r_2459), EC 2.7.8.11
   CDP-diacylglycerol (1-16:1, 2-18:1) + myo-inositol -> H+ + CMP + 1-phosphatidyl-1D-myo-inositol (1-16:1, 2-18:1)  (endoplasmic reticulum membrane)
   Genes: PIS1 [C5DHM7_LACTC]

52. ethanolaminephosphotransferase (1-16:1, 2-18:1), ER membrane (r_2525), EC 2.7.8.1, 2.7.8.2
   diglyceride (1-16:1, 2-18:1) + CDP-ethanolamine -> H+ + CMP + phosphatidylethanolamine (1-16:1, 2-18:1)  (endoplasmic reticulum membrane)
   Genes: EPT1 [YHR123W]

53. PE methyltransferase (1-16:1, 2-18:1), ER membrane (r_2493), EC 2.1.1.17, 2.1.1.71
   S-adenosyl-L-methionine + phosphatidylethanolamine (1-16:1, 2-18:1) -> H+ + S-adenosyl-L-homocysteine + phosphatidyl-N-methylethanolamine (1-16:1, 2-18:1)  (endoplasmic reticulum membrane)
   Genes: CHO2 [CHO2_LACTC] or OPI3 [C5DC91_LACTC]

54. phosphatidyl-N-methylethanolamine methyltransferase (1-16:1, 2-18:1), ER membrane (r_2501), EC 2.1.1.17, 2.1.1.71
   S-adenosyl-L-methionine + phosphatidyl-N-methylethanolamine (1-16:1, 2-18:1) -> H+ + S-adenosyl-L-homocysteine + phosphatidyl-N,N-dimethylethanolamine (1-16:1, 2-18:1)  (endoplasmic reticulum membrane)
   Genes: OPI3 [C5DC91_LACTC]

55. phosphatidyl-N,N-dimethylethanolamine methyltransferase (1-16:1, 2-18:1), ER membrane (r_2509), EC 2.1.1.17, 2.1.1.71
   S-adenosyl-L-methionine + phosphatidyl-N,N-dimethylethanolamine (1-16:1, 2-18:1) -> H+ + S-adenosyl-L-homocysteine + phosphatidylcholine (1-16:1, 2-18:1)  (endoplasmic reticulum membrane)
   Genes: OPI3 [C5DC91_LACTC]

56. PC phospholipase B (1-16:1, 2-18:1), ER membrane (r_3027), EC 3.1.1.5
   H2O + phosphatidylcholine (1-16:1, 2-18:1) -> H+ + oleate + 1-acylglycerophosphocholine (16:1)  (endoplasmic reticulum membrane)
   Genes: NTE1 [C5DFL3_LACTC]

57. cholinephosphotransferase (1-16:1, 2-18:1), ER membrane (r_2533), EC 2.7.8.1, 2.7.8.2
   diglyceride (1-16:1, 2-18:1) + CDP-choline -> H+ + CMP + phosphatidylcholine (1-16:1, 2-18:1)  (endoplasmic reticulum membrane)
   Genes: EPT1 [YHR123W] or CPT1 [C5DCS7_LACTC]

58. glycerol-3-phosphate acyltransferase (18:0), ER membrane (r_2310), EC 2.3.1.15, 2.3.1.42
   stearoyl-CoA + glycerol 3-phosphate -> CoA + 1-acyl-sn-glycerol 3-phosphate (18:0)  (endoplasmic reticulum membrane)
   Genes: GPT2 [YKR067W]

59. 1-acyl-sn-glycerol-3-phosphate acyltransferase (1-18:0, 2-16:1), ER membrane (r_2336), EC 2.3.1.23, 2.3.1.51
   palmitoleoyl-CoA(4-) + 1-acyl-sn-glycerol 3-phosphate (18:0) -> CoA + phosphatidate (1-18:0, 2-16:1)  (endoplasmic reticulum membrane)
   Genes: ALE1 [C5DNA5_LACTC]

60. PA phosphatase (1-18:0, 2-16:1), ER membrane (r_2348), EC 3.1.3.4
   H2O + phosphatidate (1-18:0, 2-16:1) -> phosphate + diglyceride (1-18:0, 2-16:1)  (endoplasmic reticulum membrane)
   Genes: PAH1 [C5DL43_LACTC]

61. DAG kinase (1-18:0, 2-16:1), ER membrane (r_2514), EC 2.7.1.174
   diglyceride (1-18:0, 2-16:1) + CTP -> H+ + phosphatidate (1-18:0, 2-16:1) + CDP  (endoplasmic reticulum membrane)
   Genes: DGK1 [C5E3P8_LACTC]

62. CDP-diacylglycerol synthase (1-18:0, 2-16:1), ER membrane (r_2434), EC 2.7.7.41
   H+ + phosphatidate (1-18:0, 2-16:1) + CTP <-> diphosphate + CDP-diacylglycerol (1-18:0, 2-16:1)  (endoplasmic reticulum membrane)
   Genes: CDS1 [C5DEG2_LACTC]

63. PS synthase (1-18:0, 2-16:1), ER membrane (r_2448), EC 2.7.8.8
   CDP-diacylglycerol (1-18:0, 2-16:1) + L-serine -> H+ + CMP + phosphatidyl-L-serine (1-18:0, 2-16:1)  (endoplasmic reticulum membrane)
   Genes: CHO1 [C5DLM8_LACTC]

64. PI synthase (1-18:0, 2-16:1), ER membrane (r_2456), EC 2.7.8.11
   CDP-diacylglycerol (1-18:0, 2-16:1) + myo-inositol -> H+ + CMP + 1-phosphatidyl-1D-myo-inositol (1-18:0, 2-16:1)  (endoplasmic reticulum membrane)
   Genes: PIS1 [C5DHM7_LACTC]

65. ethanolaminephosphotransferase (1-18:0, 2-16:1), ER membrane (r_2522), EC 2.7.8.1, 2.7.8.2
   diglyceride (1-18:0, 2-16:1) + CDP-ethanolamine -> H+ + CMP + phosphatidylethanolamine (1-18:0, 2-16:1)  (endoplasmic reticulum membrane)
   Genes: EPT1 [YHR123W]

66. PE methyltransferase (1-18:0, 2-16:1), ER membrane (r_2490), EC 2.1.1.17, 2.1.1.71
   S-adenosyl-L-methionine + phosphatidylethanolamine (1-18:0, 2-16:1) -> H+ + S-adenosyl-L-homocysteine + phosphatidyl-N-methylethanolamine (1-18:0, 2-16:1)  (endoplasmic reticulum membrane)
   Genes: CHO2 [CHO2_LACTC] or OPI3 [C5DC91_LACTC]

67. phosphatidyl-N-methylethanolamine methyltransferase (1-18:0, 2-16:1), ER membrane (r_2498), EC 2.1.1.17, 2.1.1.71
   S-adenosyl-L-methionine + phosphatidyl-N-methylethanolamine (1-18:0, 2-16:1) -> H+ + S-adenosyl-L-homocysteine + phosphatidyl-N,N-dimethylethanolamine (1-18:0, 2-16:1)  (endoplasmic reticulum membrane)
   Genes: OPI3 [C5DC91_LACTC]

68. phosphatidyl-N,N-dimethylethanolamine methyltransferase (1-18:0, 2-16:1), ER membrane (r_2506), EC 2.1.1.17, 2.1.1.71
   S-adenosyl-L-methionine + phosphatidyl-N,N-dimethylethanolamine (1-18:0, 2-16:1) -> H+ + S-adenosyl-L-homocysteine + phosphatidylcholine (1-18:0, 2-16:1)  (endoplasmic reticulum membrane)
   Genes: OPI3 [C5DC91_LACTC]

69. PC phospholipase B (1-18:0, 2-16:1), ER membrane (r_3024), EC 3.1.1.5
   H2O + phosphatidylcholine (1-18:0, 2-16:1) -> H+ + palmitoleate + 1-acylglycerophosphocholine (18:0)  (endoplasmic reticulum membrane)
   Genes: NTE1 [C5DFL3_LACTC]

70. LPC phospholipase B (18:0), ER membrane (r_3032), EC 3.1.1.5
   H2O + 1-acylglycerophosphocholine (18:0) -> H+ + stearate + sn-glycero-3-phosphocholine  (endoplasmic reticulum membrane)
   Genes: NTE1 [C5DFL3_LACTC]

71. cholinephosphotransferase (1-18:0, 2-16:1), ER membrane (r_2530), EC 2.7.8.1, 2.7.8.2
   diglyceride (1-18:0, 2-16:1) + CDP-choline -> H+ + CMP + phosphatidylcholine (1-18:0, 2-16:1)  (endoplasmic reticulum membrane)
   Genes: EPT1 [YHR123W] or CPT1 [C5DCS7_LACTC]

72. 1-acyl-sn-glycerol-3-phosphate acyltransferase (1-18:0, 2-18:1), ER membrane (r_2337), EC 2.3.1.23, 2.3.1.51
   oleoyl-CoA + 1-acyl-sn-glycerol 3-phosphate (18:0) -> CoA + phosphatidate (1-18:0, 2-18:1)  (endoplasmic reticulum membrane)
   Genes: SLC1 [C5DFB6_LACTC] or ALE1 [C5DNA5_LACTC]

73. PA phosphatase (1-18:0, 2-18:1), ER membrane (r_2349), EC 3.1.3.4
   H2O + phosphatidate (1-18:0, 2-18:1) -> phosphate + diglyceride (1-18:0, 2-18:1)  (endoplasmic reticulum membrane)
   Genes: PAH1 [C5DL43_LACTC]

74. DAG kinase (1-18:0, 2-18:1), ER membrane (r_2518), EC 2.7.1.174
   diglyceride (1-18:0, 2-18:1) + CTP -> H+ + phosphatidate (1-18:0, 2-18:1) + CDP  (endoplasmic reticulum membrane)
   Genes: DGK1 [C5E3P8_LACTC]

75. CDP-diacylglycerol synthase (1-18:0, 2-18:1), ER membrane (r_2438), EC 2.7.7.41
   H+ + phosphatidate (1-18:0, 2-18:1) + CTP <-> diphosphate + CDP-diacylglycerol (1-18:0, 2-18:1)  (endoplasmic reticulum membrane)
   Genes: CDS1 [C5DEG2_LACTC]

76. PS synthase (1-18:0, 2-18:1), ER membrane (r_2452), EC 2.7.8.8
   CDP-diacylglycerol (1-18:0, 2-18:1) + L-serine -> H+ + CMP + phosphatidyl-L-serine (1-18:0, 2-18:1)  (endoplasmic reticulum membrane)
   Genes: CHO1 [C5DLM8_LACTC]

77. PI synthase (1-18:0, 2-18:1), ER membrane (r_2460), EC 2.7.8.11
   CDP-diacylglycerol (1-18:0, 2-18:1) + myo-inositol -> H+ + CMP + 1-phosphatidyl-1D-myo-inositol (1-18:0, 2-18:1)  (endoplasmic reticulum membrane)
   Genes: PIS1 [C5DHM7_LACTC]

78. ethanolaminephosphotransferase (1-18:0, 2-18:1), ER membrane (r_2526), EC 2.7.8.1, 2.7.8.2
   diglyceride (1-18:0, 2-18:1) + CDP-ethanolamine -> H+ + CMP + phosphatidylethanolamine (1-18:0, 2-18:1)  (endoplasmic reticulum membrane)
   Genes: EPT1 [YHR123W]

79. PE methyltransferase (1-18:0, 2-18:1), ER membrane (r_2494), EC 2.1.1.17, 2.1.1.71
   S-adenosyl-L-methionine + phosphatidylethanolamine (1-18:0, 2-18:1) -> H+ + S-adenosyl-L-homocysteine + phosphatidyl-N-methylethanolamine (1-18:0, 2-18:1)  (endoplasmic reticulum membrane)
   Genes: CHO2 [CHO2_LACTC] or OPI3 [C5DC91_LACTC]

80. phosphatidyl-N-methylethanolamine methyltransferase (1-18:0, 2-18:1), ER membrane (r_2502), EC 2.1.1.17, 2.1.1.71
   S-adenosyl-L-methionine + phosphatidyl-N-methylethanolamine (1-18:0, 2-18:1) -> H+ + S-adenosyl-L-homocysteine + phosphatidyl-N,N-dimethylethanolamine (1-18:0, 2-18:1)  (endoplasmic reticulum membrane)
   Genes: OPI3 [C5DC91_LACTC]

81. phosphatidyl-N,N-dimethylethanolamine methyltransferase (1-18:0, 2-18:1), ER membrane (r_2510), EC 2.1.1.17, 2.1.1.71
   S-adenosyl-L-methionine + phosphatidyl-N,N-dimethylethanolamine (1-18:0, 2-18:1) -> H+ + S-adenosyl-L-homocysteine + phosphatidylcholine (1-18:0, 2-18:1)  (endoplasmic reticulum membrane)
   Genes: OPI3 [C5DC91_LACTC]

82. PC phospholipase B (1-18:0, 2-18:1), ER membrane (r_3028), EC 3.1.1.5
   H2O + phosphatidylcholine (1-18:0, 2-18:1) -> H+ + oleate + 1-acylglycerophosphocholine (18:0)  (endoplasmic reticulum membrane)
   Genes: NTE1 [C5DFL3_LACTC]

83. cholinephosphotransferase (1-18:0, 2-18:1), ER membrane (r_2534), EC 2.7.8.1, 2.7.8.2
   diglyceride (1-18:0, 2-18:1) + CDP-choline -> H+ + CMP + phosphatidylcholine (1-18:0, 2-18:1)  (endoplasmic reticulum membrane)
   Genes: EPT1 [YHR123W] or CPT1 [C5DCS7_LACTC]

84. glycerol-3-phosphate acyltransferase (18:1), ER membrane (r_2311), EC 2.3.1.15, 2.3.1.42
   oleoyl-CoA + glycerol 3-phosphate -> CoA + 1-acyl-sn-glycerol 3-phosphate (18:1)  (endoplasmic reticulum membrane)
   Genes: GPT2 [YKR067W]

85. 1-acyl-sn-glycerol-3-phosphate acyltransferase (1-18:1, 2-16:1), ER membrane (r_2338), EC 2.3.1.23, 2.3.1.51
   palmitoleoyl-CoA(4-) + 1-acyl-sn-glycerol 3-phosphate (18:1) -> CoA + phosphatidate (1-18:1, 2-16:1)  (endoplasmic reticulum membrane)
   Genes: ALE1 [C5DNA5_LACTC]

86. PA phosphatase (1-18:1, 2-16:1), ER membrane (r_2350), EC 3.1.3.4
   H2O + phosphatidate (1-18:1, 2-16:1) -> phosphate + diglyceride (1-18:1, 2-16:1)  (endoplasmic reticulum membrane)
   Genes: PAH1 [C5DL43_LACTC]

87. DAG kinase (1-18:1, 2-16:1), ER membrane (r_2515), EC 2.7.1.174
   diglyceride (1-18:1, 2-16:1) + CTP -> H+ + phosphatidate (1-18:1, 2-16:1) + CDP  (endoplasmic reticulum membrane)
   Genes: DGK1 [C5E3P8_LACTC]

88. CDP-diacylglycerol synthase (1-18:1, 2-16:1), ER membrane (r_2435), EC 2.7.7.41
   H+ + phosphatidate (1-18:1, 2-16:1) + CTP <-> diphosphate + CDP-diacylglycerol (1-18:1, 2-16:1)  (endoplasmic reticulum membrane)
   Genes: CDS1 [C5DEG2_LACTC]

89. PS synthase (1-18:1, 2-16:1), ER membrane (r_2449), EC 2.7.8.8
   CDP-diacylglycerol (1-18:1, 2-16:1) + L-serine -> H+ + CMP + phosphatidyl-L-serine (1-18:1, 2-16:1)  (endoplasmic reticulum membrane)
   Genes: CHO1 [C5DLM8_LACTC]

90. PI synthase (1-18:1, 2-16:1), ER membrane (r_2457), EC 2.7.8.11
   CDP-diacylglycerol (1-18:1, 2-16:1) + myo-inositol -> H+ + CMP + 1-phosphatidyl-1D-myo-inositol (1-18:1, 2-16:1)  (endoplasmic reticulum membrane)
   Genes: PIS1 [C5DHM7_LACTC]

91. ethanolaminephosphotransferase (1-18:1, 2-16:1), ER membrane (r_2523), EC 2.7.8.1, 2.7.8.2
   diglyceride (1-18:1, 2-16:1) + CDP-ethanolamine -> H+ + CMP + phosphatidylethanolamine (1-18:1, 2-16:1)  (endoplasmic reticulum membrane)
   Genes: EPT1 [YHR123W]

92. PE methyltransferase (1-18:1, 2-16:1), ER membrane (r_2491), EC 2.1.1.17, 2.1.1.71
   S-adenosyl-L-methionine + phosphatidylethanolamine (1-18:1, 2-16:1) -> H+ + S-adenosyl-L-homocysteine + phosphatidyl-N-methylethanolamine (1-18:1, 2-16:1)  (endoplasmic reticulum membrane)
   Genes: CHO2 [CHO2_LACTC] or OPI3 [C5DC91_LACTC]

93. phosphatidyl-N-methylethanolamine methyltransferase (1-18:1, 2-16:1), ER membrane (r_2499), EC 2.1.1.17, 2.1.1.71
   S-adenosyl-L-methionine + phosphatidyl-N-methylethanolamine (1-18:1, 2-16:1) -> H+ + S-adenosyl-L-homocysteine + phosphatidyl-N,N-dimethylethanolamine (1-18:1, 2-16:1)  (endoplasmic reticulum membrane)
   Genes: OPI3 [C5DC91_LACTC]

94. phosphatidyl-N,N-dimethylethanolamine methyltransferase (1-18:1, 2-16:1), ER membrane (r_2507), EC 2.1.1.17, 2.1.1.71
   S-adenosyl-L-methionine + phosphatidyl-N,N-dimethylethanolamine (1-18:1, 2-16:1) -> H+ + S-adenosyl-L-homocysteine + phosphatidylcholine (1-18:1, 2-16:1)  (endoplasmic reticulum membrane)
   Genes: OPI3 [C5DC91_LACTC]

95. PC phospholipase B (1-18:1, 2-16:1), ER membrane (r_3025), EC 3.1.1.5
   H2O + phosphatidylcholine (1-18:1, 2-16:1) -> H+ + palmitoleate + 1-acylglycerophosphocholine (18:1)  (endoplasmic reticulum membrane)
   Genes: NTE1 [C5DFL3_LACTC]

96. LPC phospholipase B (18:1), ER membrane (r_3033), EC 3.1.1.5
   H2O + 1-acylglycerophosphocholine (18:1) -> H+ + oleate + sn-glycero-3-phosphocholine  (endoplasmic reticulum membrane)
   Genes: NTE1 [C5DFL3_LACTC]

97. cholinephosphotransferase (1-18:1, 2-16:1), ER membrane (r_2531), EC 2.7.8.1, 2.7.8.2
   diglyceride (1-18:1, 2-16:1) + CDP-choline -> H+ + CMP + phosphatidylcholine (1-18:1, 2-16:1)  (endoplasmic reticulum membrane)
   Genes: EPT1 [YHR123W] or CPT1 [C5DCS7_LACTC]

98. 1-acyl-sn-glycerol-3-phosphate acyltransferase (1-18:1, 2-18:1), ER membrane (r_2339), EC 2.3.1.23, 2.3.1.51
   oleoyl-CoA + 1-acyl-sn-glycerol 3-phosphate (18:1) -> CoA + phosphatidate (1-18:1, 2-18:1)  (endoplasmic reticulum membrane)
   Genes: SLC1 [C5DFB6_LACTC] or ALE1 [C5DNA5_LACTC]

99. PA phosphatase (1-18:1, 2-18:1), ER membrane (r_2351), EC 3.1.3.4
   H2O + phosphatidate (1-18:1, 2-18:1) -> phosphate + diglyceride (1-18:1, 2-18:1)  (endoplasmic reticulum membrane)
   Genes: PAH1 [C5DL43_LACTC]

100. DAG kinase (1-18:1, 2-18:1), ER membrane (r_2519), EC 2.7.1.174
   diglyceride (1-18:1, 2-18:1) + CTP -> H+ + phosphatidate (1-18:1, 2-18:1) + CDP  (endoplasmic reticulum membrane)
   Genes: DGK1 [C5E3P8_LACTC]

101. CDP-diacylglycerol synthase (1-18:1, 2-18:1), ER membrane (r_2439), EC 2.7.7.41
   H+ + phosphatidate (1-18:1, 2-18:1) + CTP <-> diphosphate + CDP-diacylglycerol (1-18:1, 2-18:1)  (endoplasmic reticulum membrane)
   Genes: CDS1 [C5DEG2_LACTC]

102. PS synthase (1-18:1, 2-18:1), ER membrane (r_2453), EC 2.7.8.8
   CDP-diacylglycerol (1-18:1, 2-18:1) + L-serine -> H+ + CMP + phosphatidyl-L-serine (1-18:1, 2-18:1)  (endoplasmic reticulum membrane)
   Genes: CHO1 [C5DLM8_LACTC]

103. PI synthase (1-18:1, 2-18:1), ER membrane (r_2461), EC 2.7.8.11
   CDP-diacylglycerol (1-18:1, 2-18:1) + myo-inositol -> H+ + CMP + 1-phosphatidyl-1D-myo-inositol (1-18:1, 2-18:1)  (endoplasmic reticulum membrane)
   Genes: PIS1 [C5DHM7_LACTC]

104. ethanolaminephosphotransferase (1-18:1, 2-18:1), ER membrane (r_2527), EC 2.7.8.1, 2.7.8.2
   diglyceride (1-18:1, 2-18:1) + CDP-ethanolamine -> H+ + CMP + phosphatidylethanolamine (1-18:1, 2-18:1)  (endoplasmic reticulum membrane)
   Genes: EPT1 [YHR123W]

105. PE methyltransferase (1-18:1, 2-18:1), ER membrane (r_2495), EC 2.1.1.17, 2.1.1.71
   S-adenosyl-L-methionine + phosphatidylethanolamine (1-18:1, 2-18:1) -> H+ + S-adenosyl-L-homocysteine + phosphatidyl-N-methylethanolamine (1-18:1, 2-18:1)  (endoplasmic reticulum membrane)
   Genes: CHO2 [CHO2_LACTC] or OPI3 [C5DC91_LACTC]

106. phosphatidyl-N-methylethanolamine methyltransferase (1-18:1, 2-18:1), ER membrane (r_2503), EC 2.1.1.17, 2.1.1.71
   S-adenosyl-L-methionine + phosphatidyl-N-methylethanolamine (1-18:1, 2-18:1) -> H+ + S-adenosyl-L-homocysteine + phosphatidyl-N,N-dimethylethanolamine (1-18:1, 2-18:1)  (endoplasmic reticulum membrane)
   Genes: OPI3 [C5DC91_LACTC]

107. phosphatidyl-N,N-dimethylethanolamine methyltransferase (1-18:1, 2-18:1), ER membrane (r_2511), EC 2.1.1.17, 2.1.1.71
   S-adenosyl-L-methionine + phosphatidyl-N,N-dimethylethanolamine (1-18:1, 2-18:1) -> H+ + S-adenosyl-L-homocysteine + phosphatidylcholine (1-18:1, 2-18:1)  (endoplasmic reticulum membrane)
   Genes: OPI3 [C5DC91_LACTC]

108. PC phospholipase B (1-18:1, 2-18:1), ER membrane (r_3029), EC 3.1.1.5
   H2O + phosphatidylcholine (1-18:1, 2-18:1) -> H+ + oleate + 1-acylglycerophosphocholine (18:1)  (endoplasmic reticulum membrane)
   Genes: NTE1 [C5DFL3_LACTC]

109. cholinephosphotransferase (1-18:1, 2-18:1), ER membrane (r_2535), EC 2.7.8.1, 2.7.8.2
   diglyceride (1-18:1, 2-18:1) + CDP-choline -> H+ + CMP + phosphatidylcholine (1-18:1, 2-18:1)  (endoplasmic reticulum membrane)
   Genes: EPT1 [YHR123W] or CPT1 [C5DCS7_LACTC]

110. dihydroxyacetone phosphate acyltransferase (16:0), ER membrane (r_2312), EC 2.3.1.15, 2.3.1.42
   palmitoyl-CoA + dihydroxyacetone phosphate -> CoA + acylglycerone phosphate (16:0)  (endoplasmic reticulum membrane)
   Genes: SCT1 [C5DJK4_LACTC] or GPT2 [YKR067W]

111. acyl dhap reductase (16:0), ER membrane (r_2324), EC 1.1.1.101
   H+ + NADPH + acylglycerone phosphate (16:0) -> NADP(+) + 1-acyl-sn-glycerol 3-phosphate (16:0)  (endoplasmic reticulum membrane)
   Genes: AYR1 [C5DMI8_LACTC]

112. dihydroxyacetone phosphate acyltransferase (16:1), ER membrane (r_2313), EC 2.3.1.15, 2.3.1.42
   palmitoleoyl-CoA(4-) + dihydroxyacetone phosphate -> CoA + acylglycerone phosphate (16:1)  (endoplasmic reticulum membrane)
   Genes: SCT1 [C5DJK4_LACTC] or GPT2 [YKR067W]

113. acyl dhap reductase (16:1), ER membrane (r_2325), EC 1.1.1.101
   H+ + NADPH + acylglycerone phosphate (16:1) -> NADP(+) + 1-acyl-sn-glycerol 3-phosphate (16:1)  (endoplasmic reticulum membrane)
   Genes: AYR1 [C5DMI8_LACTC]

114. dihydroxyacetone phosphate acyltransferase (18:0), ER membrane (r_2314), EC 2.3.1.15, 2.3.1.42
   stearoyl-CoA + dihydroxyacetone phosphate -> CoA + acylglycerone phosphate (18:0)  (endoplasmic reticulum membrane)
   Genes: GPT2 [YKR067W]

115. acyl dhap reductase (18:0), ER membrane (r_2326), EC 1.1.1.101
   H+ + NADPH + acylglycerone phosphate (18:0) -> NADP(+) + 1-acyl-sn-glycerol 3-phosphate (18:0)  (endoplasmic reticulum membrane)
   Genes: AYR1 [C5DMI8_LACTC]

116. dihydroxyacetone phosphate acyltransferase (18:1), ER membrane (r_2315), EC 2.3.1.15, 2.3.1.42
   oleoyl-CoA + dihydroxyacetone phosphate -> CoA + acylglycerone phosphate (18:1)  (endoplasmic reticulum membrane)
   Genes: GPT2 [YKR067W]

117. acyl dhap reductase (18:1), ER membrane (r_2327), EC 1.1.1.101
   H+ + NADPH + acylglycerone phosphate (18:1) -> NADP(+) + 1-acyl-sn-glycerol 3-phosphate (18:1)  (endoplasmic reticulum membrane)
   Genes: AYR1 [C5DMI8_LACTC]

118. glycerol-3-phosphate acyltransferase (16:0), lipid particle (r_2316), EC 2.3.1.15, 2.3.1.42
   glycerol 3-phosphate + palmitoyl-CoA -> CoA + 1-acyl-sn-glycerol 3-phosphate (16:0)  (lipid particle)
   Genes: GPT2 [YKR067W]

119. 1-acyl-sn-glycerol-3-phosphate acyltransferase (1-16:0, 2-18:1), lipid particle (r_2340), EC 2.3.1.51, 3.1.1.3
   oleoyl-CoA + 1-acyl-sn-glycerol 3-phosphate (16:0) -> CoA + phosphatidate (1-16:0, 2-18:1)  (lipid particle)
   Genes: SLC1 [C5DFB6_LACTC] or TGL4 [C5DJP9_LACTC] or TGL5 [YOR081C]

120. glycerol-3-phosphate acyltransferase (16:1), lipid particle (r_2317), EC 2.3.1.15, 2.3.1.42
   glycerol 3-phosphate + palmitoleoyl-CoA(4-) -> CoA + 1-acyl-sn-glycerol 3-phosphate (16:1)  (lipid particle)
   Genes: GPT2 [YKR067W]

121. 1-acyl-sn-glycerol-3-phosphate acyltransferase (1-16:1, 2-18:1), lipid particle (r_2341), EC 2.3.1.51, 3.1.1.3
   oleoyl-CoA + 1-acyl-sn-glycerol 3-phosphate (16:1) -> CoA + phosphatidate (1-16:1, 2-18:1)  (lipid particle)
   Genes: SLC1 [C5DFB6_LACTC] or TGL4 [C5DJP9_LACTC] or TGL5 [YOR081C]

122. glycerol-3-phosphate acyltransferase (18:0), lipid particle (r_2318), EC 2.3.1.15, 2.3.1.42
   glycerol 3-phosphate + stearoyl-CoA -> CoA + 1-acyl-sn-glycerol 3-phosphate (18:0)  (lipid particle)
   Genes: GPT2 [YKR067W]

123. 1-acyl-sn-glycerol-3-phosphate acyltransferase (1-18:0, 2-18:1), lipid particle (r_2342), EC 2.3.1.51, 3.1.1.3
   oleoyl-CoA + 1-acyl-sn-glycerol 3-phosphate (18:0) -> CoA + phosphatidate (1-18:0, 2-18:1)  (lipid particle)
   Genes: SLC1 [C5DFB6_LACTC] or TGL4 [C5DJP9_LACTC] or TGL5 [YOR081C]

124. glycerol-3-phosphate acyltransferase (18:1), lipid particle (r_2319), EC 2.3.1.15, 2.3.1.42
   glycerol 3-phosphate + oleoyl-CoA -> CoA + 1-acyl-sn-glycerol 3-phosphate (18:1)  (lipid particle)
   Genes: GPT2 [YKR067W]

125. 1-acyl-sn-glycerol-3-phosphate acyltransferase (1-18:1, 2-18:1), lipid particle (r_2343), EC 2.3.1.51, 3.1.1.3
   oleoyl-CoA + 1-acyl-sn-glycerol 3-phosphate (18:1) -> CoA + phosphatidate (1-18:1, 2-18:1)  (lipid particle)
   Genes: SLC1 [C5DFB6_LACTC] or TGL4 [C5DJP9_LACTC] or TGL5 [YOR081C]

126. dihydroxyacetone phosphate acyltransferase (16:0), lipid particle (r_2320), EC 2.3.1.15, 2.3.1.42
   dihydroxyacetone phosphate + palmitoyl-CoA -> CoA + acylglycerone phosphate (16:0)  (lipid particle)
   Genes: GPT2 [YKR067W]